D-ribose degradation in Macrococcoides goetzii

Class: Carbohydrate metabolism. Proteins placed by automatic annotation (unreviewed entries).

Sub-pathway: D-ribose 5-phosphate from beta-D-ribopyranose
Step 2 of 2: ribokinase (EC 2.7.1.15). Genes: rbsK (BFS35_009275, A0A395G9E3)
  D-ribose + ATP = D-ribose 5-phosphate + ADP + H(+) [RHEA:13697]
